Organism: Homo sapiens

Predicted complexes listed under this subunit:
- [this subunit], TRIML2 [hu.MAP3]

Subunit: MTM1